Organism: Beta vulgaris
Source: MapMan bin assignment (PLAZA 5.0)

Genes assigned to this bin (1):
- EL10Ac6g13609

MapMan bin: Protein homeostasis > ubiquitin-proteasome system > membrane-associated protein degradation > ER-associated protein degradation (ERAD) > substrate processing > deubiquinating protease (OTU1)
Identifier: 19.2.4.2.3.3
Parent bin: Protein homeostasis > ubiquitin-proteasome system > membrane-associated protein degradation > ER-associated protein degradation (ERAD) > substrate processing
